Organism: Algoriphagus zhangzhouensis. Proteins placed by automatic annotation (unreviewed entries).

Sub-pathway: 5-aminolevulinate from L-glutamyl-tRNA(Glu)
Step 1 of 2: glutamyl-tRNA reductase (EC 1.2.1.70). Genes: hemA (SAMN04488108_0845, A0A1M7Z6I9)
  (S)-4-amino-5-oxopentanoate + tRNA(Glu) + NADP(+) = L-glutamyl-tRNA(Glu) + NADPH + H(+) [RHEA:12344]
Step 2 of 2: glutamate-1-semialdehyde 2,1-aminomutase (EC 5.4.3.8). Genes: hemL (SAMN04488108_0866, A0A1M7Z6I4)
  (S)-4-amino-5-oxopentanoate = 5-aminolevulinate [RHEA:14265]

Sub-pathway: coproporphyrinogen-III from 5-aminolevulinate
Step 1 of 4: porphobilinogen synthase (EC 4.2.1.24). Genes: SAMN04488108_2813 (A0A1M7ZF63)
  2 5-aminolevulinate = porphobilinogen + 2 H2O + H(+) [RHEA:24064]
Step 4 of 4: uroporphyrinogen decarboxylase (EC 4.1.1.37). Genes: hemE (SAMN04488108_2805, A0A1M7ZF36)
  uroporphyrinogen III + 4 H(+) = coproporphyrinogen III + 4 CO2 [RHEA:19865]

Sub-pathway: protoporphyrinogen-IX from coproporphyrinogen-III (AdoMet route)
Step 1 of 1: coproporphyrinogen dehydrogenase (EC 1.3.98.3). Genes: SAMN04488108_3256 (A0A1M7ZGV9)
  coproporphyrinogen III + 2 S-adenosyl-L-methionine = protoporphyrinogen IX + 2 5'-deoxyadenosine + 2 L-methionine + 2 CO2 [RHEA:15425]

Sub-pathway: protoporphyrin-IX from protoporphyrinogen-IX
Step 1 of 1. Genes: SAMN04488108_3943 (A0A1M7ZKB8)
  protoporphyrinogen IX + 3 A = protoporphyrin IX + 3 AH2 [RHEA:62000]

Pathway: protoporphyrin-IX biosynthesis (porphyrin-containing compound metabolism) in Algoriphagus zhangzhouensis.
